Proteasome - Nocardioides okcheonensis
KEGG pathway noq03050
Organism: Nocardioides okcheonensis (Prokaryotes > Bacteria > Actinomycetota > Nocardioides)
Projected from a reference pathway through KEGG orthologs, so not all of it need apply to this organism.
Class: Genetic Information Processing > Folding, sorting and degradation

The proteasome is a protein-destroying apparatus involved in many essential cellular functions, such as regulation of cell cycle, cell differentiation, signal transduction pathways, antigen processing for appropriate immune responses, stress signaling, inflammatory responses, and apoptosis. It is capable of degrading a variety of cellular proteins in a rapid and timely fashion and most substrate proteins are modified by ubiquitin before their degradation by the proteasome. The proteasome is a large protein complex consisting of a proteolytic core called the 20S particle and ancillary factors that regulate its activity in various ways. The most common form is the 26S proteasome containing one 20S core particle and two 19S regulatory particles that enable the proteasome to degrade ubiquitinated proteins by an ATP-dependent mechanism. Another form is the immunoproteasome containing two 11S regulatory particles, PA28 alpha and PA28 beta, which are induced by interferon gamma under the conditions of intensified immune response. Other regulatory particles include PA28 gamma and PA200. Although PA28 gamma also belongs to a family of activators of the 20S proteasome, it is localized within the nucleus and forms a homoheptamer. PA28 gamma has been implicated in the regulation of cell cycle progression and apoptosis. PA200 has been identified as a large nuclear protein that stimulates proteasomal hydrolysis of peptides.

Genes
  arc (LN652_01930): proteasome ATPase [K13527]
  prcA (LN652_01960): proteasome subunit alpha [K03432; EC 3.4.25.1]
  prcB (LN652_01955): proteasome subunit beta [K03433; EC 3.4.25.1]
